Glycerolipid metabolism - Brachyspira intermedia
KEGG pathway bip00561
Organism: Brachyspira intermedia (Prokaryotes > Bacteria > Spirochaetota > Brachyspira)
Projected from a reference pathway through KEGG orthologs, so not all of it need apply to this organism.
Class: Metabolism > Lipid metabolism

Reactions
  1-Acyl-sn-glycerol 3-phosphate => Phosphatidate. Phosphatidate + CoA <=> 1-Acyl-sn-glycerol 3-phosphate + Acyl-CoA (R02241, EC 2.3.1.51). Catalysed by 1-acyl-sn-glycerol-3-phosphate acyltransferase: plsC (Bint_1058).
  Glycerol => sn-Glycerol 3-phosphate. ATP + Glycerol <=> ADP + sn-Glycerol 3-phosphate (R00847, EC 2.7.1.30). Catalysed by glycerol kinase: glpK (Bint_2743).
  1,2-Diacyl-sn-glycerol => 3-D-Glucosyl-1,2-diacylglycerol. UDP-glucose + 1,2-Diacyl-sn-glycerol <=> UDP + 3-D-Glucosyl-1,2-diacylglycerol (R02689, EC 2.4.1.315). Catalysed by processive 1,2-diacylglycerol beta-glucosyltransferase: Bint_1023.
  3-D-Glucosyl-1,2-diacylglycerol => Diglucosyldiacylglycerol. 3-D-Glucosyl-1,2-diacylglycerol + UDP-glucose <=> Diglucosyldiacylglycerol + UDP (R04377, EC 2.4.1.315). Catalysed by processive 1,2-diacylglycerol beta-glucosyltransferase: Bint_1023.
  Glycerone => Glycerone phosphate. Phosphoenolpyruvate + Glycerone <=> Pyruvate + Glycerone phosphate (R01012, EC 2.7.1.121). Catalysed by phosphoenolpyruvate---glycerone phosphotransferase subunit DhaK: dhaK (Bint_2220); phosphoenolpyruvate---glycerone phosphotransferase subunit DhaL: dhaL (Bint_2221).
  D-Glyceraldehyde <=> D-Glycerate. D-Glyceraldehyde + NAD+ + H2O <=> D-Glycerate + NADH + H+ (R01752, EC 1.2.1.3). Catalysed by aldehyde dehydrogenase (NAD+): ywdH (Bint_1246).
  D-Glycerate => 2-Phospho-D-glycerate. D-Glycerate + ATP <=> 2-Phospho-D-glycerate + ADP (R08572, EC 2.7.1.165). Catalysed by glycerate 2-kinase: glxK (Bint_0387).
  Glycerol <=> D-Glyceraldehyde. Glycerol + NADP+ <=> D-Glyceraldehyde + NADPH + H+ (R01041, EC 1.1.1.2). Catalysed by alcohol dehydrogenase (NADP+): cad (Bint_2425), adh (Bint_0225).
  Acyl-[acyl-carrier protein] => Acyl phosphate. Acyl-[acyl-carrier protein] + Orthophosphate <=> Acyl phosphate + Acyl-carrier protein (R12240, EC 2.3.1.274). Catalysed by phosphate acyltransferase: plsX (Bint_2882).
